Oxidative phosphorylation - Acetobacterium wieringae
KEGG pathway awi00190
Organism: Acetobacterium wieringae (Prokaryotes > Bacteria > Clostridia > Acetobacterium)
Derived from the reference map by orthology, which does not show that the pathway is active here.
Only part of this genome's gene assignments is listed here.
Class: Metabolism > Energy metabolism

[Reactions]
Ubiquinone + NADH + H+ => Ubiquinol + NAD+. Ubiquinone + NADH + H+ + 4 H+ <=> Ubiquinol + NAD+ + 4 H+ (R11945, EC 7.1.1.2). Catalysed by NADH-quinone oxidoreductase subunit E: nuoE (CHL1_001182); NADH-quinone oxidoreductase subunit F: CHL1_001183.

[Other genes on the map]
CHL1_002250: RNA degradosome polyphosphate kinase [K00937; EC 2.7.4.1]
atpB (CHL1_000189): F-type H+-transporting ATPase subunit a [K02108]
atpF (CHL1_000193): F-type H+-transporting ATPase subunit b [K02109]
atpE (CHL1_000190): F-type H+-transporting ATPase subunit c [K02110]
atpE (CHL1_000191): F-type H+-transporting ATPase subunit c [K02110]
atpE (CHL1_000192): F-type H+-transporting ATPase subunit c [K02110]
atpA (CHL1_000195): F0F1 ATP synthase subunit alpha [K02111; EC 7.1.2.2, 7.2.2.1]
atpD (CHL1_000197): F0F1 ATP synthase subunit beta [K02112; EC 7.1.2.2, 7.2.2.1]
CHL1_000194: F0F1 ATP synthase subunit delta [K02113]
atpC (CHL1_000198): F-type H+-transporting ATPase subunit epsilon [K02114]
atpG (CHL1_000196): F-type H+-transporting ATPase subunit gamma [K02115]
CHL1_001142: V-type ATP synthase subunit A [K02117; EC 7.1.2.2, 7.2.2.1]
CHL1_002265: NAD(P)/FAD-dependent oxidoreductase [K03885; EC 1.6.5.9]
CHL1_001455: putative manganese-dependent inorganic diphosphatase [K15986; EC 3.6.1.1]

[Modules complete in this genome]
F-type ATPase, prokaryotes and chloroplasts (M00157)
